TRNA-queuosine biosynthesis in Slackia exigua ATCC 700122

Class: tRNA modification. Proteins placed by automatic annotation (unreviewed entries).

Member: preQ1 synthase (EC 1.7.1.13). Genes: queF (HMPREF0762_00060, D0WE36)
  7-aminomethyl-7-carbaguanine + 2 NADP(+) = 7-cyano-7-carbaguanine + 2 NADPH + 3 H(+) [RHEA:13409]
Member: tRNA-guanosine(34) preQ1 transglycosylase (EC 2.4.2.29). Genes: tgt (HMPREF0762_00811, D0WG60)
  7-aminomethyl-7-carbaguanine + guanosine(34) in tRNA = 7-aminomethyl-7-carbaguanosine(34) in tRNA + guanine [RHEA:24104]
Member: S-adenosylmethionine:tRNA ribosyltransferase-isomerase (EC 2.4.99.17). Genes: queA (HMPREF0762_00812, D0WG61)
  7-aminomethyl-7-carbaguanosine(34) in tRNA + S-adenosyl-L-methionine = epoxyqueuosine(34) in tRNA + adenine + L-methionine + 2 H(+) [RHEA:32155]
Member: epoxyqueuosine reductase (EC 1.17.99.6). Genes: queH (HMPREF0762_00813, D0WG62)
  epoxyqueuosine(34) in tRNA + AH2 = queuosine(34) in tRNA + A + H2O [RHEA:32159]
